Urea cycle in Cognatiluteimonas weifangensis

Class: Nitrogen metabolism. Proteins placed by automatic annotation (unreviewed entries).

Sub-pathway: L-ornithine and urea from L-arginine
Step 1 of 1: arginase (EC 3.5.3.1). Genes: rocF (D0Y53_11595, A0A372DI14)
  L-arginine + H2O = urea + L-ornithine [RHEA:20569]
